One subsystem of EMBL GEMs Streptomyces scabiei 87 22, a genome-scale metabolic model of Streptomyces scabiei 87 22: 4 reactions and 2 genes.
The model file names no subsystems; reactions are grouped by the subsystem or pathway that their identifiers have in BiGG, VMH, KEGG or MetaCyc, so a group may be only a fragment of its pathway.

1. D-glucarate transport via proton symport, reversible
   D-Glucarate [extracellular space] + H+ [extracellular space] <-> D-Glucarate [cytosol] + H+ [cytosol]
   Genes: WP_037726294.1

2. 3-hydroxycinnamic acid transport via proton symport, reversible
   3-hydroxycinnamic acid [extracellular space] + H+ [extracellular space] <-> 3-hydroxycinnamic acid [cytosol] + H+ [cytosol]
   Genes: ACSCB3_RS15330 [WP_086022893_1]

3. 3-(3-hydroxyphenyl)propionate transport via proton symport, reversible
   3-(3-hydroxy-phenyl)propionate [extracellular space] + H+ [extracellular space] <-> 3-(3-hydroxy-phenyl)propionate [cytosol] + H+ [cytosol]
   Genes: ACSCB3_RS15330 [WP_086022893_1]

4. 3-phenylpropionate transport via proton symport, reversible
   H+ [extracellular space] + Phenylpropanoate [extracellular space] <-> H+ [cytosol] + Phenylpropanoate [cytosol]

Genes: WP_037726294.1, ACSCB3_RS15330

Subsystem: Putative Transporters